Organism: Colletotrichum chlorophyti. Proteins placed by automatic annotation (unreviewed entries).

Sub-pathway: protein N(6)-(lipoyl)lysine from octanoyl-[acyl-carrier-protein]
Step 2 of 2: lipoyl synthase (EC 2.8.1.8). Genes: CCHL11_00857 (A0A1Q8S5C3)
  [[Fe-S] cluster scaffold protein carrying a second [4Fe-4S](2+) cluster] + N(6)-octanoyl-L-lysyl-[protein] + 2 oxidized [2Fe-2S]-[ferredoxin] + 2 S-adenosyl-L-methionine + 4 H(+) = [[Fe-S] cluster scaffold protein] + N(6)-[(R)-dihydrolipoyl]-L-lysyl-[protein] + 4 Fe(3+) + 2 hydrogen sulfide + 2 5'-deoxyadenosine + 2 L-methionine + 2 reduced [2Fe-2S]-[ferredoxin] [RHEA:16585]

Not placed at a step:
Other members. Genes: CCHL11_00892 (A0A1Q8S5C1)

Pathway: protein lipoylation via endogenous pathway (protein modification) in Colletotrichum chlorophyti.
